Organism: Lasius niger. Proteins placed by automatic annotation (unreviewed entries).

Member: aldose 1-epimerase (EC 5.1.3.3). Genes: RF55_1735 (A0A0J7L5T4)
  alpha-D-glucose = beta-D-glucose [RHEA:10264]
  alpha-D-galactose = beta-D-galactose [RHEA:28675]
Member: UDP-glucose--hexose-1-phosphate uridylyltransferase (EC 2.7.7.12). Genes: RF55_2931 (A0A0J7NWH7)
  alpha-D-galactose 1-phosphate + UDP-alpha-D-glucose = alpha-D-glucose 1-phosphate + UDP-alpha-D-galactose [RHEA:13989]
Member: aldose 1-epimerase (EC 5.1.3.3). Genes: RF55_10944 (A0A0J7KGM4), RF55_9090 (A0A0J7KL39), RF55_4842 (A0A0J7NR89)
  alpha-D-galactose = beta-D-galactose [RHEA:28675]

Pathway: galactose metabolism (carbohydrate metabolism) in Lasius niger.
